Organism: Punica granatum
Source: MapMan bin assignment (PLAZA 5.0)

Ribonucleotide (RN) anabolism (13):
PGR004G0663 PGR004G1969 PGR004G2041 PGR031G1742 PGR042G2474 PGR042G2760 PGR044G2560 PGR066G0004 PGR083G2360 PGR102G1623 PGR119G0649 PGR142G1043 PGR142G3566

GMP biosynthesis (4):
PGR004G1404, PGR031G1388, PGR042G2758, PGR142G2665

Salvage pathway (7):
PGR083G0920, PGR042G0130, PGR031G2407, PGR102G0877, PGR042G2421, PGR142G2989, PGR044G1358

Phosphotransfers (8):
PGR031G1359, PGR044G1994, PGR142G1873, PGR142G3550, PGR083G2753, PGR083G1002, PGR004G2219, PGR004G1219

Catabolism (13):
PGR004G0127, PGR004G0224, PGR004G1679, PGR004G1836, PGR031G0533, PGR031G1345, PGR042G0230, PGR042G2793, PGR044G0766, PGR083G0810, PGR083G1162, PGR083G1539, PGR119G0568

Extracellular ATP (13):
PGR004G1012, PGR004G1960, PGR004G2463, PGR031G0328, PGR031G1296, PGR038G0005, PGR044G0077, PGR044G0769, PGR044G1386, PGR102G1658, PGR102G1933, PGR119G0307, PGR142G4402

MapMan bin: Nucleotide metabolism > purines
Identifier: 6.1
Parent bin: Nucleotide metabolism
Child terms with annotated genes: Nucleotide metabolism > purines > ribonucleotide (RN) anabolism (13); Nucleotide metabolism > purines > GMP biosynthesis (4); Nucleotide metabolism > purines > salvage pathway (7); Nucleotide metabolism > purines > phosphotransfers (8); Nucleotide metabolism > purines > catabolism (13); Nucleotide metabolism > purines > extracellular ATP (13)
